# Sphingolipid metabolism - Kutzneria albida
KEGG pathway kal00600
Organism: Kutzneria albida (Prokaryotes > Bacteria > Actinomycetota > Kutzneria)
Genes are placed on KEGG's reference pathway by orthology. The organism may not use every step.
Class: Metabolism > Lipid metabolism

Reactions
  Digalactosylceramide => Galactosylceramide. Digalactosylceramide + H2O <=> Galactosylceramide + D-Galactose (R04019, EC 3.2.1.22). Catalysed by alpha-galactosidase: KALB_3523; alpha-galactosidase: KALB_6361, KALB_2845, KALB_6161, KALB_1544, KALB_528, KALB_1281, KALB_6880.
  Glucosylceramide => N-Acylsphingosine. Glucosylceramide + H2O <=> D-Glucose + N-Acylsphingosine (R01498, EC 3.2.1.45). Catalysed by glucosylceramidase: KALB_2205.
  Gangliotriaosylceramide-II3 sulfate => Lactosylceramide sulfate. Gangliotriaosylceramide-II3 sulfate + H2O <=> Lactosylceramide sulfate + N-Acetyl-D-galactosamine (R12963, EC 3.2.1.52). Catalysed by hexosaminidase: acuH (KALB_6577), KALB_1911, KALB_7731, KALB_532.
  Globoside => alpha-D-Galactosyl-(1->4)-beta-D-galactosyl-(1->4)-beta-D-glucosyl-(1<->1)-ceramide. alpha-D-Galactosyl-(1->4)-beta-D-galactosyl-(1->4)-beta-D-glucosyl-(1<->1)-ceramide + N-Acetyl-D-galactosamine <=> Globoside + H2O (R04184, EC 3.2.1.52). Catalysed by hexosaminidase: acuH, KALB_1911, KALB_7731, KALB_532.
  alpha-D-Galactosyl-(1->4)-beta-D-galactosyl-(1->4)-beta-D-glucosyl-(1<->1)-ceramide => Lactosylceramide. alpha-D-Galactosyl-(1->4)-beta-D-galactosyl-(1->4)-beta-D-glucosyl-(1<->1)-ceramide + H2O <=> D-Galactose + Lactosylceramide (R03618, EC 3.2.1.22). Catalysed by alpha-galactosidase: KALB_3523; alpha-galactosidase: KALB_6361, KALB_2845, KALB_6161, KALB_1544, KALB_528, KALB_1281, KALB_6880.
  N-Acetyl-D-galactosaminyl-(N-acetylneuraminyl)-D-galactosyl-D-glucosylceramide => GM3. N-Acetyl-D-galactosaminyl-(N-acetylneuraminyl)-D-galactosyl-D-glucosylceramide + H2O <=> GM3 + N-Acetyl-D-galactosamine (R04586, EC 3.2.1.52). Catalysed by hexosaminidase: acuH, KALB_1911, KALB_7731, KALB_532.
  GA2 => Lactosylceramide. GA2 + H2O <=> Lactosylceramide + N-Acetyl-D-galactosamine (R03492, EC 3.2.1.52). Catalysed by hexosaminidase: acuH, KALB_1911, KALB_7731, KALB_532.
  D-Glucosylsphingosine => Sphingosine. D-Glucosylsphingosine + H2O <=> D-Glucose + Sphingosine (R13178, EC 3.2.1.45). Catalysed by glucosylceramidase: KALB_2205.
